Triacylglycerol biosynthesis in Marinobacter mobilis

Class: Glycerolipid metabolism. Proteins placed by automatic annotation (unreviewed entries).

Member: diacylglycerol O-acyltransferase (EC 2.3.1.20). Genes: SAMN04487960_101252 (A0A1H2QLX3), SAMN04487960_101458 (A0A1H2RA75), SAMN04487960_105184 (A0A1H2XWS9), SAMN04487960_105183 (A0A1H2XY34), SAMN04487960_10864 (A0A1H3AQJ5), SAMN04487960_108201 (A0A1H3B315), SAMN04487960_11080 (A0A1H3C9H2)
  an acyl-CoA + a 1,2-diacyl-sn-glycerol = a triacyl-sn-glycerol + CoA [RHEA:10868]
